Organism: Myroides pelagicus. Proteins placed by automatic annotation (unreviewed entries).

Sub-pathway: alpha-ribazole from 5,6-dimethylbenzimidazole
Step 1 of 2: nicotinate-nucleotide--dimethylbenzimidazole phosphoribosyltransferase (EC 2.4.2.21). Genes: cobT (GJV77_08100, A0A7K1GMW1)
  5,6-dimethylbenzimidazole + nicotinate beta-D-ribonucleotide = alpha-ribazole 5'-phosphate + nicotinate + H(+) [RHEA:11196]

Pathway: alpha-ribazole biosynthesis (nucleoside biosynthesis) in Myroides pelagicus.
